Protein homeostasis > ubiquitin-proteasome system > ubiquitin-fold protein conjugation > ubiquitin conjugation (ubiquitylation) > ubiquitin-ligase E3 activities > RING-domain E3 ligase activities > RING-C2-class E3 ligase
Tripterygium wilfordii, MapMan bin assignment (PLAZA 5.0)

Identifier: 19.2.2.1.4.3.1
Parent bin: Protein homeostasis > ubiquitin-proteasome system > ubiquitin-fold protein conjugation > ubiquitin conjugation (ubiquitylation) > ubiquitin-ligase E3 activities > RING-domain E3 ligase activities

Genes assigned to this bin (2):
- TWI15G0643
- TWI60G0871
